Protein homeostasis > ubiquitin-proteasome system > ubiquitin-fold protein deconjugation > RUB deconjugation > COP9 signalosome complex > component CSN4
Magnolia biondii, MapMan bin assignment (PLAZA 5.0)

Identifier: 19.2.3.3.1.4
Parent bin: Protein homeostasis > ubiquitin-proteasome system > ubiquitin-fold protein deconjugation > RUB deconjugation > COP9 signalosome complex

Genes assigned to this bin (1):
- MBI17_g39721_MAGBIO
